# Sulfur relay system - Brucella melitensis bv. 1 16M
KEGG pathway bme04122
Organism: Brucella melitensis bv. 1 16M (Prokaryotes > Bacteria > Alphaproteobacteria > Brucella)
Derived from the reference map by orthology, which does not show that the pathway is active here.
Class: Genetic Information Processing > Folding, sorting and degradation

Ubiquitin and ubiquitin-like proteins (Ubls) are signalling messengers that control many cellular functions, such as cell proliferation, apoptosis, and DNA repair. It is suggested that Ub-protein modification evolved from prokaryotic sulfurtransfer systems. Molybdenum cofactor (Moco) and thiamin are sulfur-containing cofactors whose biosynthesis includes a key sulfur transfer step that uses unique sulfur carrier proteins, MoaD and ThiS. Ubiquitin, MoaD, and ThiS are all structurally related proteins whose C-termini are activated through adenylation by homologous E1-like enzymes. s2T biosynthesis may share similar chemistry with Moco and thiamin synthesis. In Saccharomyces cerevisiae, Urm1 and Uba4 function as part of a ubl protein conjugation system, though they have sequence homology to bacterial sulfur-transfer enzymes and the ability to function in sulfur transfer.

Interactions and regulation (reference wiring, genes placed by orthology):
BMEI1043 [iscS] activates BMEI0931 [TST].
BMEI1043 [iscS] activates BMEI0037 [tusA].
BMEI1253 [moaD] activates BMEI1254 [MOCS2B].

Genes:
BMEI1043: nifs protein [K04487; EC 2.8.1.7]
BMEI0931: putative thiosulfate sulfurtransferase [K01011; EC 2.8.1.1, 2.8.1.2]
BMEI0037: hypothetical transcriptional regulatory protein [K04085; EC 2.8.1.-]
BMEI0428: tRNA (5-methylaminomethyl-2-thiouridylate) -methyltransferase [K00566; EC 2.8.1.13]
BMEI1254: molybdopterin (mpt) converting factor, subunit 2 [K03635; EC 2.8.1.12]
BMEI1019: molybdenum cofactor biosynthesis protein a [K03639; EC 4.1.99.22]
BMEI1253: molybdopterin (mpt) converting factor, subunit 1 [K03636]
BMEI0842: molybdenum cofactor biosynthesis protein c [K03637; EC 4.6.1.17]
BMEII0773: molybdopterin biosynthesis mog protein [K03831; EC 2.7.7.75]
BMEI1734: hypothetical protein [K03154]
